Pathway: Nitrogen metabolism - Paracoccus aminophilus
KEGG pathway pami00910
Organism: Paracoccus aminophilus (Prokaryotes > Bacteria > Alphaproteobacteria > Paracoccus)
The steps and any description are KEGG's general ones. This genome's genes are matched to them by orthology.
Class: Metabolism > Energy metabolism

[Reactions]
Ammonia => L-Glutamine. ATP + L-Glutamate + Ammonia <=> ADP + Orthophosphate + L-Glutamine (R00253, EC 6.3.1.2). Catalysed by glutamine synthetase: JCM7686_0717, JCM7686_1946, JCM7686_2352.
L-Glutamate <=> Ammonia. L-Glutamate + NADP+ + H2O <=> 2-Oxoglutarate + Ammonia + NADPH + H+ (R00248, EC 1.4.1.13, 1.4.1.4). Catalysed by glutamate dehydrogenase (NADP+): JCM7686_2382; glutamate synthase (NADPH) large chain: JCM7686_3020; glutamate synthase (NADPH) small chain: JCM7686_3018.
L-Glutamine => L-Glutamate. 2 L-Glutamate + NADP+ <=> L-Glutamine + 2-Oxoglutarate + NADPH + H+ (R00114, EC 1.4.1.13). Catalysed by glutamate synthase (NADPH) large chain: JCM7686_3020; glutamate synthase (NADPH) small chain: JCM7686_3018.
CO2 => HCO3-. HCO3- + H+ <=> CO2 + H2O (R10092, EC 4.2.1.1). Catalysed by carbonic anhydrase: JCM7686_3263.
2-Nitropropane => Nitrite. Ethylnitronate + Oxygen + Reduced FMN <=> Acetaldehyde + Nitrite + FMN + H2O (R00025, EC 1.13.12.16). Catalysed by nitronate monooxygenase: JCM7686_1398, JCM7686_3472.
